Isoleucine, leucine, valine biosynthesis in Pseudogulbenkiania NH8B

Genome GCF_000283535.1 (Betaproteobacteria); 11 of 11 orthologous groups present.

- IlvA, Threonine deaminase (COG1171; EC 4.3.1.19): NH8B_RS08230 (WP_014086873.1, 509 aa)
  L-threonine = 2-oxobutanoate + NH4(+)
- IlvB, Acetolactate synthase large subunit (COG0028; EC 2.2.1.6): NH8B_RS07910 (WP_014086806.1, 603 aa), NH8B_RS07955 (WP_014086815.1, 603 aa), NH8B_RS08990 (WP_041702898.1, 552 aa), NH8B_RS18710 (WP_014088645.1, 586 aa)
  2 pyruvate + H(+) = (2S)-2-acetolactate + CO2
- IlvH, Acetolactate synthase small subunit (COG0440; EC 2.2.1.6): NH8B_RS18705 (WP_008952097.1, 163 aa)
  2 pyruvate + H(+) = (2S)-2-acetolactate + CO2
- IlvC, Ketol-acid reductoisomerase (COG0059; EC 1.1.1.86): NH8B_RS18700 (WP_014088644.1, 338 aa)
  (1) (2R)-2,3-dihydroxy-3-methylbutanoate + NADP(+) = (2S)-2-acetolactate + NADPH + H(+). (2) (2R,3R)-2,3-dihydroxy-3-methylpentanoate + NADP(+) = (S)-2-ethyl-2-hydroxy-3-oxobutanoate + NADPH + H(+)
- IlvD, Dihydroxyacid dehydratase (COG0129; EC 4.2.1.9): NH8B_RS00535 (WP_014085574.1, 611 aa), NH8B_RS05300 (WP_014086358.1, 618 aa)
  (2R)-2,3-dihydroxy-3-methylbutanoate = 3-methyl-2-oxobutanoate + H2O
- LeuA, Isopropylmalate synthase (COG0119; EC 2.3.3.13): NH8B_RS14275 (WP_014087928.1, 297 aa), NH8B_RS18685 (WP_014088641.1, 597 aa)
  3-methyl-2-oxobutanoate + acetyl-CoA + H2O = (2S)-2-isopropylmalate + CoA + H(+)
- LeuC, 3-isopropylmalate dehydratase large subunit (COG0065; EC 4.2.1.33): NH8B_RS07225 (WP_014086692.1, 468 aa)
  (2R,3S)-3-isopropylmalate = (2S)-2-isopropylmalate
- LeuD, 3-isopropylmalate dehydratase small subunit (COG0066; EC 4.2.1.33): NH8B_RS07235 (WP_014086694.1, 212 aa)
  (2R,3S)-3-isopropylmalate = (2S)-2-isopropylmalate
- IlvE, Branched-chain amino acid aminotransferase (COG0115; EC 2.6.1.42): NH8B_RS08460 (WP_008953939.1, 308 aa), NH8B_RS15685 (WP_014088146.1, 270 aa)
  L-leucine + 2-oxoglutarate = 4-methyl-2-oxopentanoate + L-glutamate
- AspB, Alanine aminotransferase (COG0436; EC 2.6.1.2): NH8B_RS00480 (WP_014085565.1, 404 aa), NH8B_RS05160 (WP_014086332.1, 383 aa), NH8B_RS06180 (WP_014086512.1, 384 aa), NH8B_RS16420 (WP_041703075.1, 409 aa), NH8B_RS19165 (WP_041703656.1, 396 aa)
  L-alanine + 2-oxoglutarate = pyruvate + L-glutamate
- TyrB, Aromatic amino acid transferase (COG1448; EC 2.6.1.57): NH8B_RS07165 (WP_041702877.1, 398 aa), NH8B_RS12865 (WP_014087686.1, 402 aa)
  an aromatic L-alpha-amino acid + 2-oxoglutarate = an aromatic oxo-acid + L-glutamate
